Protein lipoylation via endogenous pathway in Kribbella italica

Class: Protein modification. Proteins placed by automatic annotation (unreviewed entries).

Sub-pathway: protein N(6)-(lipoyl)lysine from octanoyl-[acyl-carrier-protein]
Step 1 of 2: lipoyl(octanoyl) transferase (EC 2.3.1.181). Genes: lipB (HDA39_000789, A0A7W9J2R7), HDA39_006489 (A0A7W9JDL8)
  octanoyl-[ACP] + L-lysyl-[protein] = N(6)-octanoyl-L-lysyl-[protein] + holo-[ACP] + H(+) [RHEA:17665]
Step 2 of 2: lipoyl synthase (EC 2.8.1.8). Genes: lipA (HDA39_000779, A0A7W9MSG2)
  [[Fe-S] cluster scaffold protein carrying a second [4Fe-4S](2+) cluster] + N(6)-octanoyl-L-lysyl-[protein] + 2 oxidized [2Fe-2S]-[ferredoxin] + 2 S-adenosyl-L-methionine + 4 H(+) = [[Fe-S] cluster scaffold protein] + N(6)-[(R)-dihydrolipoyl]-L-lysyl-[protein] + 4 Fe(3+) + 2 hydrogen sulfide + 2 5'-deoxyadenosine + 2 L-methionine + 2 reduced [2Fe-2S]-[ferredoxin] [RHEA:16585]
